D-alanine biosynthesis in Sphingobacterium psychroaquaticum

Class: Amino-acid biosynthesis. Proteins placed by automatic annotation (unreviewed entries).

Sub-pathway: D-alanine from L-alanine
Step 1 of 1: alanine racemase (EC 5.1.1.1). Genes: SAMN05660862_0839 (A0A1X7IH81)
  L-alanine = D-alanine [RHEA:20249]
